Organism: Haliangium ochraceum DSM 14365, genome GCF_000024805.1 (Myxococcota); 4 of 9 orthologous groups of one pathway present.

- UbiA, 4-hydroxybenzoate polyprenyltransferase (COG0382; EC 2.5.1.39): HOCH_RS19975 (WP_012829149.1, 296 aa)
  an all-trans-polyprenyl diphosphate + 4-hydroxybenzoate = a 4-hydroxy-3-(all-trans-polyprenyl)benzoate + diphosphate
- UbiH, 2-polyprenyl-6-methoxyphenol hydroxylase (COG0654; EC 1.14.13.240): HOCH_RS05705 (WP_012826365.1, 463 aa), HOCH_RS06175 (WP_012826450.1, 403 aa), HOCH_RS06475 (WP_012826507.1, 496 aa), HOCH_RS15065 (WP_012828185.1, 503 aa), HOCH_RS24220 (WP_012829969.1, 776 aa)
  a 2-(all-trans-polyprenyl)phenol + NADPH + O2 + H(+) = a 3-(all-trans-polyprenyl)benzene-1,2-diol + NADP(+) + H2O
- AarF, Probable protein kinase of UbiI (COG0661): HOCH_RS05605 (WP_045118656.1, 608 aa), HOCH_RS05610 (WP_012826346.1, 609 aa), HOCH_RS09570 (WP_053333012.1, 714 aa), HOCH_RS13315 (WP_012827860.1, 464 aa), HOCH_RS31970 (WP_233104136.1, 438 aa), HOCH_RS35100 (WP_012826582.1, 422 aa), HOCH_RS37415 (WP_012831272.1, 454 aa)
- UbiG, 2-polyprenyl-6-hydroxyphenol methylase (COG2227; EC 2.1.1.222): HOCH_RS05110 (WP_012826265.1, 254 aa), HOCH_RS05620 (WP_012826348.1, 217 aa), HOCH_RS06695 (WP_012826551.1, 194 aa), HOCH_RS13335 (WP_012827863.1, 203 aa), HOCH_RS14435 (WP_012828067.1, 2012 aa), HOCH_RS23140 (WP_012829766.1, 191 aa), HOCH_RS23460 (WP_012829827.1, 218 aa), HOCH_RS24110 (WP_045120959.1, 264 aa), HOCH_RS30985 (WP_012831301.1, 206 aa), HOCH_RS32310 (WP_012831564.1, 255 aa), HOCH_RS35195 (WP_012826759.1, 212 aa), HOCH_RS41025 (WP_012826193.1, 200 aa)
  a 3-(all-trans-polyprenyl)benzene-1,2-diol + S-adenosyl-L-methionine = a 2-methoxy-6-(all-trans-polyprenyl)phenol + S-adenosyl-L-homocysteine + H(+)
Not found in this genome: UbiC (COG3161), UbiD (COG0043), UbiX (COG0163), COQ7 (COG2941), COQ4 (COG5031)

Pathway or system: Ubiquinone biosynthesis.
